A KEGG organism pathway
Organism: Pectinophora gossypiella (pink bollworm) (Eukaryotes > Animals > Insects > Lepidoptera)
The steps and any description are KEGG's general ones. This genome's genes are matched to them by orthology.

## Reactions
  Phenylpyruvate <=> L-Phenylalanine. L-Phenylalanine + 2-Oxoglutarate <=> Phenylpyruvate + L-Glutamate (R00694, EC 2.6.1.1, 2.6.1.5). Catalysed by tyrosine aminotransferase: Tat (126369534); aspartate aminotransferase, cytoplasmic: Got1 (126382122); aspartate aminotransferase, mitochondrial: Got2 (126381914).
  Phenylpyruvate => 2-Hydroxyphenylacetate. Phenylpyruvate + Oxygen <=> 2-Hydroxyphenylacetate + CO2 (R01372, EC 1.13.11.27). Catalysed by 4-hydroxyphenylpyruvate dioxygenase: 126371744, 126371747.
  Phenylacetaldehyde <=> Phenylacetic acid. Phenylacetaldehyde + NAD+ + H2O <=> Phenylacetic acid + NADH + H+ (R02536, EC 1.2.1.5). Catalysed by aldehyde dehydrogenase (NAD(P)+): Aldh-III (126374173).
  Phenylacetaldehyde <=> Phenylacetic acid. Phenylacetaldehyde + NADP+ + H2O <=> Phenylacetic acid + NADPH + H+ (R02537, EC 1.2.1.5). Catalysed by aldehyde dehydrogenase (NAD(P)+): Aldh-III.
  Phenylpyruvate <=> 2-Hydroxy-3-phenylpropenoate (R01378, EC 5.3.2.1). Catalysed by phenylpyruvate tautomerase: 126371368, Mif (126376080).
  L-Phenylalanine => Phenethylamine. L-Phenylalanine <=> Phenethylamine + CO2 (R00699, EC 4.1.1.28). Catalysed by aromatic-L-amino-acid/L-tryptophan decarboxylase: 126367723, 126369511.
  L-Phenylalanine => L-Tyrosine. Tetrahydrobiopterin + L-Phenylalanine + Oxygen <=> Dihydrobiopterin + L-Tyrosine + H2O (R01795, EC 1.14.16.1). Catalysed by phenylalanine-4-hydroxylase: 126380462.

This pathway is Phenylalanine metabolism - Pectinophora gossypiella (pink bollworm).
KEGG pathway pgw00360
Class: Metabolism > Amino acid metabolism
